Ligand: ENSOARG00020028658
Organism: Ovis aries

Receptors in cell-cell communication lists:
1. ENSOARG00020010515: listed by ConnectomeDB2025; inferred from the human pair; PMID 27892504
2. SELE: listed by ConnectomeDB2025; inferred from the human pair; PMID 11402070, 22996336, 8621728, 9128259
3. SELL: listed by ConnectomeDB2025; inferred from the human pair; PMID 10725346
4. SELP (P-selectin): listed by ConnectomeDB2025; inferred from the human pair; PMID 10713099, 22996336, 9128259
5. SIGLEC1: listed by ConnectomeDB2025; inferred from the human pair; PMID 11238599